One subsystem of Gut microbiome atlas model msp_0746, a genome-scale metabolic model of unclassified Prevotella (metagenomic species pangenome msp_0746): 6 reactions.
The model file names no subsystems; reactions are grouped by the subsystem or pathway that their identifiers have in BiGG, VMH, KEGG or MetaCyc, so a group may be only a fragment of its pathway.

reaction | equation | compartment | EC | gene rule | PMID
3beta-Hydroxyandrost-5-en-17-one 3-sulfate sulfohydrolase | H2O + Dehydroepiandrosterone sulfate -> Sulfate + H+ + DHA | cytosol | 3.1.6.2 | - | -
Cholesterol-sulfate sulfohydrolase | Sulfate + Cholesterol <-> H2O + Cholesterol sulfate | cytosol | 3.1.6.2 | - | -
Pregnenolone-sulfate sulfohydrolase | Sulfate + Pregnenolone <-> H2O + Pregnenolone sulfate | cytosol | 3.1.6.2 | - | -
Estrone 3-sulfate sulfohydrolase | H2O + Estrone 3-sulfate -> Sulfate + H+ + Estrone | cytosol | 3.1.6.1 | - | -
rxn03258 | S-Adenosyl-L-methionine + 2-Hydroxyestrone -> S-Adenosyl-homocysteine + H+ + 2-Methoxyestrone | cytosol | 2.1.1.6 | - | -
rxn03260 | S-Adenosyl-L-methionine + 2-OH-Estradiol -> S-Adenosyl-homocysteine + H+ + 2-Methoxyestradiol-17beta | cytosol | 2.1.1.- | - | -

Subsystem: Steroid hormone biosynthesis